Organism: Streptococcus symci. Proteins placed by automatic annotation (unreviewed entries).

Member: D-ribitol-5-phosphate cytidylyltransferase (EC 2.7.7.40). Genes: tarI (FJN11_04145, A0A501PEX5)
  D-ribitol 5-phosphate + CTP + H(+) = CDP-L-ribitol + diphosphate [RHEA:12456]
Member: ribitol-5-phosphate 2-dehydrogenase (NADP(+)) (EC 1.1.1.405). Genes: tarJ (FJN11_04150, A0A501PFR0)
  D-ribitol 5-phosphate + NADP(+) = D-ribulose 5-phosphate + NADPH + H(+) [RHEA:19921]

Pathway: poly(ribitol phosphate) teichoic acid biosynthesis (cell wall biogenesis) in Streptococcus symci.
